Clusters of the STRING functional association network
Organism: Paenarthrobacter nicotinovorans
Each line gives the genes, then the name.

GAT86871.1, GAT86872.1, GAT86873.1, GAT87010.1, GAT87011.1 -> Lipase activity, and rRNA (guanine) methyltransferase activity
GAT85768.1, GAT85769.1, GAT85770.1, GAT85771.1, GAT85772.1 -> Mixed, incl. RmlD substrate binding domain, and Chalcone and stilbene synthases, N-terminal domain
GAT87639.1, tgt, GAT87643.1, GAT87644.1, GAT87645.1, GAT87647.1, GAT87646.1, GAT88843.1, GAT89056.1, GAT89057.1, GAT89451.1, GAT85895.1, GAT85894.1, GAT85896.1 -> Mixed, incl. 50S ribosome-binding GTPase, and Glycosyl compound biosynthetic process
GAT88843.1, GAT89056.1, GAT89057.1, GAT89451.1, GAT85895.1, GAT85894.1, GAT85896.1 -> Mixed, incl. 50S ribosome-binding GTPase, and glycerol-3-phosphate catabolic process
GAT87643.1, GAT87644.1, GAT87645.1, GAT87647.1, GAT87646.1 -> Mixed, incl. Bacteriocin-protection, YdeI or OmpD-Associated, and START-like domain superfamily
mca, GAT86497.1, GAT86775.1, GAT86777.1, GAT86778.1, GAT86779.1, mshC, GAT86868.1, GAT86977.1, GAT86993.1, GAT86994.1, nrdI, GAT86996.1, GAT86998.1, GAT87035.1, GAT87045.1, GAT87085.1, GAT87086.1, msrA, GAT85545.1, GAT85547.1, GAT87472.1, GAT87473.1, GAT87474.1, GAT87507.1, GAT87911.1, GAT88038.1, pepA, GAT88169.1, GAT88369.1, GAT88554.1, nrdR, GAT88865.1, GAT88866.1, GAT88867.1, GAT88868.1, GAT88869.1, GAT89026.1, mshD, GAT89491.1, GAT89617.1, GAT89755.1, GAT89757.1, mshA, GAT85818.1, GAT85973.1, GAT85977.1, GAT85978.1, GAT85979.1, GAT86205.1, GAT85431.1, rex -> Mixed, incl. Glutathione metabolism, and Glycoside metabolic process
mca, mshC, GAT86977.1, GAT86993.1, GAT86994.1, nrdI, GAT86996.1, GAT86998.1, GAT87035.1, GAT87085.1, GAT87086.1, msrA, GAT87507.1, GAT88169.1, nrdR, GAT88865.1, GAT88866.1, GAT88867.1, GAT88868.1, GAT88869.1, GAT89026.1, mshD, GAT89617.1, GAT89755.1, GAT89757.1, mshA, GAT85973.1, GAT85977.1, GAT85978.1, GAT85979.1, GAT85431.1, rex -> Mixed, incl. Glycoside metabolic process, and Glutathione oxidoreductase activity
mca, mshC, GAT86977.1, GAT87035.1, GAT87507.1, GAT88865.1, GAT88866.1, GAT88867.1, GAT88868.1, GAT88869.1, GAT89026.1, mshD, GAT89755.1, GAT89757.1, mshA, GAT85973.1, GAT85977.1, GAT85978.1, GAT85979.1 -> Mixed, incl. Glycoside metabolic process, and Glutaredoxin
mca, mshC, GAT86977.1, GAT87035.1, GAT88865.1, GAT88866.1, GAT88867.1, GAT88868.1, GAT88869.1, GAT89026.1, mshD, mshA -> Mixed, incl. Mycothiol metabolic process, and Glutaredoxin
mca, mshC, GAT87035.1, mshD, mshA -> Mycothiol metabolic process
GAT88865.1, GAT88866.1, GAT88867.1, GAT88868.1, GAT88869.1 -> Mixed, incl. Fatty acid desaturase, and Nucleoplasm
GAT86993.1, GAT86994.1, nrdI, GAT86996.1, GAT86998.1, GAT87085.1, GAT87086.1, msrA, GAT88169.1, nrdR, GAT89617.1, GAT85431.1, rex -> Mixed, incl. Glutathione oxidoreductase activity, and Ribonucleoside-diphosphate reductase activity
GAT86993.1, GAT86994.1, nrdI, GAT86996.1, GAT89617.1 -> Glutaredoxin-like protein NrdH, and Ribonucleoside-diphosphate reductase activity
GAT87085.1, GAT87086.1, msrA, GAT88169.1, GAT85431.1, rex -> Mixed, incl. Oxidoreductase activity, acting on a sulfur group of donors, disulfide as acceptor, and DUF34/NIF3 superfamily
GAT86497.1, GAT86775.1, GAT86777.1, GAT86778.1, GAT86779.1, GAT86868.1, GAT87045.1, GAT85545.1, GAT85547.1, GAT87472.1, GAT87473.1, GAT87474.1, GAT87911.1, GAT88038.1, pepA, GAT88369.1, GAT88554.1, GAT89491.1, GAT85818.1, GAT86205.1 -> Mixed, incl. Glutamate-cysteine ligase activity, and Aminopeptidase
GAT86497.1, GAT86775.1, GAT86777.1, GAT86778.1, GAT86779.1, GAT87045.1, GAT87911.1, GAT88038.1, pepA, GAT88369.1, GAT85818.1, GAT86205.1 -> Mixed, incl. Glutamate-cysteine ligase activity, and Peptidase M1, aminopeptidase
GAT86775.1, GAT87045.1, GAT87911.1, GAT88038.1, pepA -> Peptidase M1, aminopeptidase, and Macro domain-like
GAT85545.1, GAT85547.1, GAT87472.1, GAT87473.1, GAT87474.1 -> Mixed, incl. DUF218 domain, and O-Antigen ligase
GAT86454.1, GAT86455.1, GAT86457.1, GAT86700.1, GAT87044.1, GAT87046.1, GAT87047.1, GAT87048.1, GAT87049.1, GAT87444.1, GAT85633.1, GAT85634.1, GAT85635.1, GAT85636.1, GAT85637.1, htpX, GAT88941.1, GAT88967.1, GAT89113.1, GAT89114.1, GAT89115.1, GAT89117.1, GAT89118.1, GAT89366.1, GAT89367.1, GAT85807.1, GAT86079.1, GAT86080.1, GAT86082.1, GAT86085.1, GAT86086.1, GAT86087.1, GAT86094.1, GAT86095.1, GAT86096.1, GAT86097.1, GAT86098.1, GAT86099.1, GAT86206.1, GAT86208.1, GAT86212.1, GAT86211.1, GAT86282.1, glyQS, GAT86284.1, GAT86285.1, GAT86329.1 -> Mostly uncharacterized, incl. Inositol monophosphatase-like, and Transmembrane secretion effector
GAT86700.1, GAT87444.1, GAT85633.1, GAT85634.1, GAT85635.1, GAT85636.1, GAT85637.1, htpX, GAT88941.1, GAT88967.1, GAT89113.1, GAT89114.1, GAT89115.1, GAT89117.1, GAT89118.1, GAT89366.1, GAT89367.1, GAT85807.1, GAT86079.1, GAT86080.1, GAT86082.1, GAT86085.1, GAT86086.1, GAT86087.1, GAT86094.1, GAT86095.1, GAT86096.1, GAT86097.1, GAT86098.1, GAT86099.1, GAT86206.1, GAT86208.1, GAT86212.1, GAT86211.1, GAT86282.1, glyQS, GAT86284.1, GAT86285.1, GAT86329.1 -> Mostly uncharacterized, incl. Inositol monophosphatase-like, and Transmembrane secretion effector
GAT85633.1, GAT85634.1, GAT85635.1, GAT85636.1, GAT88941.1, GAT88967.1, GAT85807.1, GAT86079.1, GAT86080.1, GAT86082.1, GAT86085.1, GAT86086.1, GAT86087.1, GAT86094.1, GAT86095.1, GAT86096.1, GAT86097.1, GAT86098.1, GAT86099.1, GAT86206.1, GAT86208.1, GAT86212.1, GAT86211.1, GAT86282.1, glyQS, GAT86284.1, GAT86285.1, GAT86329.1 -> Mostly uncharacterized, incl. Inositol monophosphatase-like, and DTXR-type HTH domain
GAT85633.1, GAT85634.1, GAT85635.1, GAT85636.1, GAT88941.1, GAT88967.1, GAT85807.1, GAT86079.1, GAT86080.1, GAT86082.1, GAT86085.1, GAT86086.1, GAT86087.1, GAT86094.1, GAT86095.1, GAT86096.1, GAT86097.1, GAT86098.1, GAT86099.1, GAT86329.1 -> Mixed, incl. Inositol monophosphatase-like, and DTXR-type HTH domain
GAT85633.1, GAT85634.1, GAT85635.1, GAT85636.1, GAT88967.1, GAT86094.1, GAT86095.1, GAT86096.1, GAT86097.1, GAT86098.1, GAT86099.1 -> Mixed, incl. Ferric-uptake regulator, and CNNM, transmembrane domain
GAT88967.1, GAT86096.1, GAT86097.1, GAT86098.1, GAT86099.1 -> Mixed, incl. DTXR-type HTH domain, and Ferric-uptake regulator
GAT88892.1, GAT88891.1, GAT88893.1, GAT88894.1, GAT88895.1 -> Mixed, incl. 3-Oxoacyl-[acyl-carrier-protein (ACP)] synthase III, and 3-beta-hydroxy-delta5-steroid dehydrogenase activity
GAT86079.1, GAT86080.1, GAT86085.1, GAT86086.1, GAT86087.1 -> Mixed, incl. Putative zinc-finger, and DTXR-type HTH domain
GAT86700.1, GAT87444.1, GAT85637.1, htpX, GAT89113.1, GAT89114.1, GAT89115.1, GAT89117.1, GAT89118.1, GAT89366.1, GAT89367.1 -> Mixed, incl. Transmembrane secretion effector, and Peptidase M48
htpX, GAT89113.1, GAT89114.1, GAT89115.1, GAT89117.1, GAT89118.1 -> Mixed, incl. Peptidase M48, and Cytosolic acyl coenzyme A thioester hydrolase
GAT86700.1, GAT87444.1, GAT85637.1, GAT89366.1, GAT89367.1 -> Transmembrane secretion effector, and Host cell cytoplasm part
GAT87044.1, GAT87046.1, GAT87047.1, GAT87048.1, GAT87049.1 -> Mixed, incl. Gas transport, and Mechanosensitive ion channel activity
GAT86445.1, GAT86458.1, GAT86460.1, GAT86554.1, GAT86790.1, GAT86791.1, GAT86890.1, GAT87027.1, GAT87050.1, GAT87076.1, GAT87450.1, GAT87463.1, GAT87464.1, GAT85565.1, GAT87620.1, GAT87773.1, GAT87779.1, GAT88032.1, GAT85612.1, GAT88119.1, GAT88125.1, GAT88139.1, GAT88140.1, GAT88144.1, GAT88170.1, GAT88171.1, GAT88196.1, GAT88199.1, GAT88200.1, GAT88544.1, GAT88635.1, GAT88964.1, GAT89046.1, GAT89171.1, GAT89299.1, GAT89482.1, GAT89558.1, GAT89823.1, GAT85836.1, GAT85837.1, GAT85839.1, GAT85963.1, GAT86092.1, GAT86126.1, GAT86135.1, GAT86137.1, GAT86144.1, GAT86249.1, GAT86257.1, GAT86258.1, GAT86260.1 -> Mostly uncharacterized, incl. PucR C-terminal helix-turn-helix domain, and Protein kinase-like domain superfamily
GAT86445.1, GAT86554.1, GAT86890.1, GAT87076.1, GAT87450.1, GAT87463.1, GAT87464.1, GAT85565.1, GAT88032.1, GAT85612.1, GAT88119.1, GAT88125.1, GAT88144.1, GAT88170.1, GAT88196.1, GAT88964.1, GAT89482.1, GAT89558.1, GAT89823.1, GAT85839.1, GAT86126.1, GAT86135.1, GAT86137.1, GAT86144.1, GAT86249.1, GAT86257.1, GAT86258.1, GAT86260.1 -> Mostly uncharacterized, incl. PucR C-terminal helix-turn-helix domain, and Lipid homeostasis
GAT86445.1, GAT86554.1, GAT86890.1, GAT87076.1, GAT87463.1, GAT87464.1, GAT85565.1, GAT85612.1, GAT88125.1, GAT88144.1, GAT88196.1, GAT89482.1, GAT89558.1, GAT89823.1, GAT85839.1, GAT86126.1, GAT86135.1, GAT86144.1, GAT86249.1, GAT86257.1, GAT86258.1, GAT86260.1 -> Mostly uncharacterized, incl. PucR C-terminal helix-turn-helix domain, and Protein of unknown function DUF4235
GAT86445.1, GAT86554.1, GAT86890.1, GAT87076.1, GAT85612.1, GAT88144.1, GAT88196.1, GAT89482.1, GAT89558.1, GAT86126.1, GAT86135.1, GAT86257.1, GAT86258.1, GAT86260.1 -> Mixed, incl. PucR C-terminal helix-turn-helix domain, and Mycothiol maleylpyruvate isomerase N-terminal domain
GAT85612.1, GAT88144.1, GAT88196.1, GAT89482.1, GAT89558.1, GAT86126.1, GAT86135.1 -> Mixed, incl. PucR C-terminal helix-turn-helix domain, and Mycothiol maleylpyruvate isomerase N-terminal domain
GAT86379.1, GAT86625.1, GAT86626.1, GAT86629.1, GAT86630.1, GAT86638.1, GAT86685.1, GAT86763.1, GAT86764.1, GAT87032.1, GAT87094.1, GAT87095.1, GAT87097.1, GAT87283.1, GAT87284.1, GAT87285.1, GAT87286.1, GAT87287.1, GAT87288.1, GAT87880.1, GAT88332.1, GAT88464.1, GAT88469.1, GAT88470.1, GAT88646.1, GAT89329.1, GAT89381.1, GAT89707.1, GAT89712.1, GAT86280.1 -> Short-chain dehydrogenase/reductase SDR, and Response to carbohydrate
GAT86554.1, GAT87076.1, GAT86257.1, GAT86258.1, GAT86260.1 -> Mixed, incl. Putative Actinobacterial Holin-X, holin superfamily III, and Glycosyl transferase 4-like
GAT86379.1, GAT86625.1, GAT86626.1, GAT86629.1, GAT86630.1, GAT86638.1, GAT86685.1, GAT86763.1, GAT86764.1, GAT87032.1, GAT87094.1, GAT87095.1, GAT87097.1, GAT87880.1, GAT88332.1, GAT88464.1, GAT88646.1, GAT89329.1, GAT89381.1, GAT89707.1, GAT89712.1, GAT86280.1 -> Short-chain dehydrogenase/reductase SDR, and Nitrogen utilization
GAT85565.1, GAT88125.1, GAT89823.1, GAT85839.1, GAT86144.1, GAT86249.1 -> Mixed, incl. DivIVA domain, and Acid phosphatase homologues
GAT87450.1, GAT88032.1, GAT88119.1, GAT88170.1, GAT88964.1, GAT86137.1 -> Mixed, incl. Lipid homeostasis, and NlpC/P60 family
